C5-Branched dibasic acid metabolism - Prosthecochloris sp. GSB1
KEGG pathway pros00660
Organism: Prosthecochloris sp. GSB1 (Prokaryotes > Bacteria > Chlorobiota > Prosthecochloris)
Genes are placed on KEGG's reference pathway by orthology. The organism may not use every step.
Class: Metabolism > Carbohydrate metabolism

Isoleucine biosynthesis, pyruvate => 2-oxobutanoate (module M00535, partly present):
(1) Pyruvate => (R)-2-Methylmalate. Reaction R07399. No gene is listed for this step.
(2) (R)-2-Methylmalate <=> 2-Methylmaleate. (R)-2-Methylmalate <=> 2-Methylmaleate + H2O (R03896, EC 4.2.1.35). Catalysed by 3-isopropylmalate/(R)-2-methylmalate dehydratase large subunit: CHL67_07700; 3-isopropylmalate/(R)-2-methylmalate dehydratase small subunit: CHL67_07705.
(3) 2-Methylmaleate <=> D-erythro-3-Methylmalate. 2-Methylmaleate + H2O <=> D-erythro-3-Methylmalate (R03898, EC 4.2.1.35). Catalysed by 3-isopropylmalate/(R)-2-methylmalate dehydratase large subunit: CHL67_07700; 3-isopropylmalate/(R)-2-methylmalate dehydratase small subunit: CHL67_07705.
(4) D-erythro-3-Methylmalate <=> 2-Oxobutanoate. 2-Oxobutanoate + CO2 + NADH + H+ <=> D-erythro-3-Methylmalate + NAD+ (R00994, EC 1.1.1.85). Catalysed by 3-isopropylmalate dehydrogenase: leuB (CHL67_07690).

Further reactions:
Pyruvate => (S)-2-Acetolactate. (S)-2-Acetolactate + CO2 <=> 2 Pyruvate (R00226, EC 2.2.1.6). Catalysed by acetolactate synthase I/II/III large subunit: ilvB (CHL67_07675); acetolactate synthase I/III small subunit: CHL67_07680.
Itaconate <=> Itaconyl-CoA. ATP + Itaconate + CoA <=> ADP + Orthophosphate + Itaconyl-CoA (R02404, EC 6.2.1.5). Catalysed by succinyl-CoA synthetase alpha subunit: CHL67_02245; succinyl-CoA synthetase beta subunit: CHL67_08635.
